Organism: Oryza longistaminata
Source: PlantRegMap (part 3 of 4)
Method: promoter scan with the factor's binding motif, no further support

Genes with the motif in their promoter, continued:
KN539308.1_FG012 KN539309.1_FG005 KN539309.1_FG006 KN539310.1_FG006 KN539310.1_FG009 KN539310.1_FG012 KN539310.1_FG013 KN539310.1_FG019 KN539311.1_FG008 KN539312.1_FG007 KN539312.1_FG013 KN539314.1_FG003 KN539314.1_FG006 KN539314.1_FG009 KN539315.1_FG001 KN539315.1_FG002 KN539315.1_FG003 KN539315.1_FG011 KN539315.1_FG014 KN539315.1_FG015 KN539318.1_FG006 KN539318.1_FG010 KN539318.1_FG012 KN539319.1_FG001 KN539320.1_FG004
KN539320.1_FG005 KN539322.1_FG006 KN539322.1_FG008 KN539323.1_FG008 KN539324.1_FG001 KN539324.1_FG003 KN539325.1_FG001 KN539326.1_FG002 KN539327.1_FG004 KN539327.1_FG006 KN539327.1_FG011 KN539328.1_FG001 KN539328.1_FG002 KN539328.1_FG004 KN539328.1_FG005 KN539328.1_FG008 KN539329.1_FG004 KN539330.1_FG008 KN539331.1_FG002 KN539331.1_FG004 KN539331.1_FG011 KN539331.1_FG012 KN539331.1_FG013 KN539333.1_FG006 KN539335.1_FG001
KN539335.1_FG004 KN539335.1_FG009 KN539337.1_FG002 KN539338.1_FG002 KN539339.1_FG006 KN539340.1_FG008 KN539340.1_FG009 KN539341.1_FG004 KN539343.1_FG001 KN539343.1_FG008 KN539343.1_FG010 KN539346.1_FG005 KN539346.1_FG007 KN539347.1_FG003 KN539348.1_FG001 KN539348.1_FG006 KN539348.1_FG007 KN539348.1_FG013 KN539348.1_FG016 KN539348.1_FG017 KN539349.1_FG004 KN539350.1_FG009 KN539351.1_FG003 KN539351.1_FG008 KN539352.1_FG008
KN539352.1_FG009 KN539353.1_FG010 KN539353.1_FG011 KN539354.1_FG001 KN539354.1_FG002 KN539354.1_FG003 KN539354.1_FG004 KN539354.1_FG005 KN539354.1_FG006 KN539354.1_FG010 KN539355.1_FG007 KN539355.1_FG008 KN539355.1_FG013 KN539356.1_FG004 KN539356.1_FG005 KN539357.1_FG009 KN539358.1_FG003 KN539358.1_FG004 KN539358.1_FG005 KN539358.1_FG007 KN539358.1_FG008 KN539358.1_FG009 KN539359.1_FG010 KN539359.1_FG015 KN539359.1_FG016
KN539360.1_FG001 KN539360.1_FG002 KN539360.1_FG005 KN539360.1_FG009 KN539360.1_FG012 KN539360.1_FG013 KN539361.1_FG003 KN539361.1_FG004 KN539361.1_FG007 KN539362.1_FG005 KN539362.1_FG006 KN539362.1_FG007 KN539363.1_FG001 KN539363.1_FG008 KN539364.1_FG012 KN539365.1_FG003 KN539365.1_FG004 KN539365.1_FG010 KN539366.1_FG007 KN539366.1_FG008 KN539367.1_FG001 KN539367.1_FG003 KN539368.1_FG003 KN539368.1_FG006 KN539369.1_FG004
KN539371.1_FG008 KN539371.1_FG014 KN539372.1_FG005 KN539372.1_FG006 KN539373.1_FG003 KN539373.1_FG009 KN539374.1_FG002 KN539374.1_FG006 KN539374.1_FG008 KN539374.1_FG009 KN539375.1_FG002 KN539375.1_FG004 KN539376.1_FG002 KN539376.1_FG004 KN539379.1_FG004 KN539379.1_FG005 KN539380.1_FG003 KN539380.1_FG005 KN539380.1_FG008 KN539383.1_FG004 KN539383.1_FG007 KN539384.1_FG001 KN539384.1_FG009 KN539385.1_FG007 KN539385.1_FG010
KN539386.1_FG003 KN539386.1_FG010 KN539387.1_FG006 KN539389.1_FG004 KN539390.1_FG004 KN539390.1_FG005 KN539390.1_FG008 KN539390.1_FG013 KN539391.1_FG001 KN539391.1_FG006 KN539391.1_FG011 KN539393.1_FG001 KN539393.1_FG006 KN539394.1_FG002 KN539395.1_FG003 KN539396.1_FG001 KN539396.1_FG003 KN539396.1_FG009 KN539397.1_FG005 KN539397.1_FG006 KN539398.1_FG002 KN539398.1_FG004 KN539398.1_FG008 KN539400.1_FG017 KN539402.1_FG004
KN539403.1_FG003 KN539403.1_FG008 KN539404.1_FG003 KN539406.1_FG003 KN539406.1_FG007 KN539406.1_FG009 KN539407.1_FG010 KN539407.1_FG013 KN539410.1_FG001 KN539410.1_FG002 KN539410.1_FG010 KN539410.1_FG011 KN539411.1_FG003 KN539412.1_FG006 KN539412.1_FG008 KN539413.1_FG006 KN539413.1_FG012 KN539414.1_FG006 KN539414.1_FG009 KN539415.1_FG002 KN539415.1_FG005 KN539415.1_FG008 KN539416.1_FG004 KN539417.1_FG001 KN539417.1_FG002
KN539417.1_FG004 KN539417.1_FG006 KN539417.1_FG007 KN539418.1_FG005 KN539418.1_FG006 KN539418.1_FG011 KN539420.1_FG001 KN539420.1_FG003 KN539420.1_FG005 KN539420.1_FG007 KN539421.1_FG005 KN539421.1_FG007 KN539421.1_FG008 KN539421.1_FG013 KN539422.1_FG001 KN539422.1_FG008 KN539423.1_FG006 KN539424.1_FG002 KN539424.1_FG006 KN539424.1_FG007 KN539424.1_FG008 KN539424.1_FG009 KN539424.1_FG011 KN539426.1_FG003 KN539427.1_FG002
KN539427.1_FG006 KN539427.1_FG008 KN539427.1_FG014 KN539429.1_FG010 KN539430.1_FG002 KN539430.1_FG003 KN539431.1_FG004 KN539432.1_FG003 KN539432.1_FG006 KN539432.1_FG009 KN539432.1_FG010 KN539432.1_FG011 KN539432.1_FG014 KN539433.1_FG004 KN539433.1_FG006 KN539433.1_FG009 KN539434.1_FG001 KN539434.1_FG002 KN539434.1_FG006 KN539435.1_FG005 KN539436.1_FG002 KN539436.1_FG010 KN539436.1_FG012 KN539436.1_FG013 KN539436.1_FG014
KN539437.1_FG006 KN539437.1_FG009 KN539438.1_FG002 KN539439.1_FG004 KN539439.1_FG007 KN539439.1_FG008 KN539440.1_FG005 KN539440.1_FG006 KN539441.1_FG012 KN539442.1_FG004 KN539442.1_FG005 KN539445.1_FG006 KN539446.1_FG003 KN539446.1_FG004 KN539446.1_FG007 KN539447.1_FG007 KN539448.1_FG002 KN539448.1_FG008 KN539449.1_FG001 KN539449.1_FG006 KN539449.1_FG010 KN539450.1_FG002 KN539450.1_FG003 KN539451.1_FG005 KN539451.1_FG008
KN539451.1_FG011 KN539452.1_FG003 KN539452.1_FG004 KN539452.1_FG006 KN539453.1_FG007 KN539453.1_FG012 KN539454.1_FG001 KN539454.1_FG004 KN539454.1_FG011 KN539455.1_FG001 KN539455.1_FG002 KN539457.1_FG003 KN539457.1_FG004 KN539457.1_FG006 KN539458.1_FG001 KN539458.1_FG004 KN539458.1_FG009 KN539461.1_FG001 KN539461.1_FG011 KN539462.1_FG002 KN539462.1_FG006 KN539463.1_FG004 KN539463.1_FG005 KN539463.1_FG007 KN539465.1_FG002
KN539465.1_FG012 KN539466.1_FG002 KN539467.1_FG005 KN539468.1_FG007 KN539469.1_FG002 KN539469.1_FG004 KN539469.1_FG007 KN539469.1_FG008 KN539470.1_FG001 KN539471.1_FG001 KN539471.1_FG005 KN539472.1_FG005 KN539473.1_FG001 KN539473.1_FG005 KN539474.1_FG001 KN539474.1_FG002 KN539475.1_FG001 KN539475.1_FG002 KN539475.1_FG003 KN539476.1_FG003 KN539477.1_FG004 KN539477.1_FG007 KN539477.1_FG009 KN539477.1_FG010 KN539477.1_FG012
KN539477.1_FG013 KN539477.1_FG014 KN539477.1_FG019 KN539478.1_FG005 KN539478.1_FG006 KN539479.1_FG003 KN539479.1_FG006 KN539479.1_FG012 KN539479.1_FG014 KN539480.1_FG011 KN539481.1_FG003 KN539481.1_FG007 KN539483.1_FG001 KN539483.1_FG005 KN539483.1_FG010 KN539483.1_FG012 KN539484.1_FG002 KN539484.1_FG005 KN539486.1_FG004 KN539487.1_FG001 KN539487.1_FG003 KN539487.1_FG008 KN539487.1_FG009 KN539489.1_FG011 KN539490.1_FG002
KN539490.1_FG004 KN539490.1_FG007 KN539492.1_FG004 KN539493.1_FG002 KN539493.1_FG006 KN539494.1_FG007 KN539494.1_FG009 KN539495.1_FG001 KN539495.1_FG012 KN539496.1_FG001 KN539496.1_FG005 KN539496.1_FG009 KN539497.1_FG001 KN539498.1_FG001 KN539498.1_FG004 KN539501.1_FG002 KN539502.1_FG007 KN539504.1_FG002 KN539504.1_FG005 KN539504.1_FG006 KN539507.1_FG008 KN539508.1_FG001 KN539508.1_FG004 KN539508.1_FG006 KN539508.1_FG007
KN539508.1_FG009 KN539508.1_FG010 KN539509.1_FG002 KN539509.1_FG004 KN539509.1_FG005 KN539510.1_FG007 KN539512.1_FG002 KN539512.1_FG003 KN539512.1_FG004 KN539512.1_FG005 KN539513.1_FG003 KN539514.1_FG004 KN539515.1_FG007 KN539515.1_FG008 KN539515.1_FG009 KN539515.1_FG010 KN539517.1_FG008 KN539518.1_FG001 KN539518.1_FG002 KN539520.1_FG006 KN539521.1_FG001 KN539521.1_FG002 KN539521.1_FG010 KN539521.1_FG013 KN539522.1_FG002
KN539522.1_FG009 KN539523.1_FG007 KN539524.1_FG002 KN539526.1_FG004 KN539526.1_FG005 KN539527.1_FG002 KN539528.1_FG008 KN539529.1_FG006 KN539531.1_FG004 KN539531.1_FG009 KN539532.1_FG011 KN539533.1_FG006 KN539533.1_FG007 KN539534.1_FG001 KN539534.1_FG010 KN539535.1_FG003 KN539535.1_FG009 KN539536.1_FG005 KN539536.1_FG006 KN539536.1_FG008 KN539536.1_FG009 KN539536.1_FG011 KN539536.1_FG012 KN539536.1_FG013 KN539536.1_FG014
KN539537.1_FG001 KN539538.1_FG001 KN539539.1_FG001 KN539539.1_FG003 KN539539.1_FG005 KN539540.1_FG001 KN539540.1_FG002 KN539540.1_FG003 KN539540.1_FG007 KN539541.1_FG001 KN539541.1_FG002 KN539541.1_FG005 KN539541.1_FG009 KN539542.1_FG003 KN539543.1_FG002 KN539543.1_FG004 KN539544.1_FG001 KN539544.1_FG004 KN539545.1_FG007 KN539545.1_FG011 KN539546.1_FG007 KN539547.1_FG006 KN539549.1_FG006 KN539549.1_FG009 KN539550.1_FG002
KN539550.1_FG003 KN539550.1_FG005 KN539550.1_FG007 KN539551.1_FG003 KN539551.1_FG005 KN539551.1_FG006 KN539552.1_FG004 KN539553.1_FG006 KN539553.1_FG009 KN539553.1_FG010 KN539555.1_FG001 KN539555.1_FG003 KN539557.1_FG002 KN539557.1_FG006 KN539557.1_FG007 KN539557.1_FG010 KN539558.1_FG001 KN539558.1_FG002 KN539558.1_FG005 KN539559.1_FG003 KN539559.1_FG005 KN539559.1_FG007 KN539559.1_FG009 KN539559.1_FG010 KN539559.1_FG011
KN539560.1_FG004 KN539560.1_FG006 KN539561.1_FG005 KN539561.1_FG011 KN539562.1_FG002 KN539562.1_FG003 KN539563.1_FG001 KN539563.1_FG006 KN539564.1_FG001 KN539564.1_FG003 KN539564.1_FG008 KN539564.1_FG010 KN539565.1_FG001 KN539565.1_FG005 KN539565.1_FG007 KN539566.1_FG004 KN539567.1_FG003 KN539567.1_FG004 KN539569.1_FG002 KN539570.1_FG005 KN539571.1_FG004 KN539571.1_FG006 KN539572.1_FG005 KN539572.1_FG006 KN539572.1_FG008
KN539573.1_FG003 KN539574.1_FG008 KN539575.1_FG002 KN539575.1_FG012 KN539578.1_FG003 KN539578.1_FG008 KN539581.1_FG001 KN539581.1_FG002 KN539582.1_FG001 KN539582.1_FG006 KN539582.1_FG012 KN539583.1_FG001 KN539583.1_FG002 KN539583.1_FG006 KN539584.1_FG006 KN539584.1_FG007 KN539585.1_FG002 KN539586.1_FG003 KN539586.1_FG004 KN539586.1_FG005 KN539586.1_FG009 KN539587.1_FG002 KN539587.1_FG006 KN539588.1_FG003 KN539588.1_FG004
KN539588.1_FG009 KN539589.1_FG004 KN539589.1_FG005 KN539590.1_FG001 KN539591.1_FG002 KN539591.1_FG009 KN539592.1_FG002 KN539593.1_FG003 KN539594.1_FG005 KN539594.1_FG010 KN539594.1_FG012 KN539596.1_FG002 KN539596.1_FG004 KN539597.1_FG008 KN539598.1_FG014 KN539599.1_FG003 KN539600.1_FG008 KN539600.1_FG009 KN539601.1_FG001 KN539602.1_FG004 KN539602.1_FG005 KN539603.1_FG001 KN539604.1_FG004 KN539604.1_FG009 KN539605.1_FG003
KN539605.1_FG005 KN539606.1_FG003 KN539606.1_FG005 KN539606.1_FG007 KN539608.1_FG004 KN539608.1_FG011 KN539610.1_FG003 KN539610.1_FG007 KN539612.1_FG001 KN539612.1_FG003 KN539612.1_FG004 KN539612.1_FG009 KN539612.1_FG010 KN539614.1_FG003 KN539614.1_FG006 KN539615.1_FG006 KN539616.1_FG001 KN539618.1_FG006 KN539618.1_FG008 KN539619.1_FG002 KN539619.1_FG007 KN539619.1_FG009 KN539620.1_FG001 KN539620.1_FG005 KN539620.1_FG008
KN539622.1_FG001 KN539622.1_FG004 KN539622.1_FG005 KN539623.1_FG001 KN539623.1_FG005 KN539623.1_FG010 KN539625.1_FG007 KN539626.1_FG001 KN539626.1_FG007 KN539626.1_FG012 KN539627.1_FG004 KN539627.1_FG005 KN539627.1_FG006 KN539629.1_FG001 KN539629.1_FG006 KN539630.1_FG007 KN539631.1_FG001 KN539631.1_FG013 KN539632.1_FG004 KN539632.1_FG005 KN539632.1_FG010 KN539633.1_FG001 KN539633.1_FG002 KN539633.1_FG009 KN539633.1_FG010
KN539633.1_FG011 KN539635.1_FG011 KN539636.1_FG007 KN539638.1_FG004 KN539639.1_FG002 KN539640.1_FG005 KN539640.1_FG006 KN539641.1_FG001 KN539641.1_FG002 KN539641.1_FG003 KN539641.1_FG006 KN539641.1_FG007 KN539641.1_FG011 KN539643.1_FG009 KN539644.1_FG010 KN539645.1_FG001 KN539646.1_FG003 KN539646.1_FG004 KN539648.1_FG001 KN539648.1_FG004 KN539650.1_FG003 KN539653.1_FG004 KN539655.1_FG005 KN539656.1_FG005 KN539656.1_FG006
KN539656.1_FG007 KN539656.1_FG008 KN539657.1_FG003 KN539658.1_FG001 KN539658.1_FG004 KN539658.1_FG005 KN539659.1_FG006 KN539660.1_FG002 KN539660.1_FG003 KN539662.1_FG005 KN539662.1_FG006 KN539664.1_FG003 KN539664.1_FG006 KN539665.1_FG004 KN539666.1_FG001 KN539666.1_FG004 KN539667.1_FG002 KN539667.1_FG005 KN539667.1_FG007 KN539667.1_FG009 KN539668.1_FG003 KN539669.1_FG004 KN539669.1_FG006 KN539670.1_FG004 KN539671.1_FG002
KN539672.1_FG003 KN539672.1_FG009 KN539672.1_FG010 KN539673.1_FG002 KN539673.1_FG003 KN539674.1_FG002 KN539674.1_FG005 KN539674.1_FG007 KN539675.1_FG002 KN539676.1_FG002 KN539676.1_FG003 KN539676.1_FG005 KN539677.1_FG001 KN539677.1_FG005 KN539677.1_FG010 KN539677.1_FG011 KN539677.1_FG014 KN539678.1_FG004 KN539681.1_FG002 KN539681.1_FG007 KN539682.1_FG002 KN539683.1_FG004 KN539684.1_FG001 KN539684.1_FG005 KN539684.1_FG006
KN539685.1_FG002 KN539685.1_FG004 KN539687.1_FG002 KN539687.1_FG003 KN539688.1_FG005 KN539688.1_FG006 KN539689.1_FG007 KN539690.1_FG008 KN539694.1_FG003 KN539695.1_FG002 KN539696.1_FG002 KN539697.1_FG006 KN539699.1_FG005 KN539700.1_FG003 KN539700.1_FG005 KN539700.1_FG007 KN539701.1_FG005 KN539701.1_FG007 KN539702.1_FG008 KN539702.1_FG009 KN539704.1_FG001 KN539704.1_FG003 KN539705.1_FG001 KN539705.1_FG008 KN539706.1_FG004
KN539706.1_FG006 KN539706.1_FG010 KN539707.1_FG003 KN539707.1_FG006 KN539708.1_FG003 KN539710.1_FG006 KN539712.1_FG001 KN539712.1_FG002 KN539713.1_FG006 KN539713.1_FG009 KN539714.1_FG002 KN539715.1_FG001 KN539715.1_FG004 KN539716.1_FG006 KN539716.1_FG007 KN539718.1_FG006 KN539720.1_FG001 KN539721.1_FG001 KN539721.1_FG008 KN539722.1_FG005 KN539723.1_FG003 KN539723.1_FG006 KN539724.1_FG004 KN539724.1_FG005 KN539724.1_FG006
KN539725.1_FG003 KN539725.1_FG006 KN539726.1_FG001 KN539726.1_FG004 KN539727.1_FG007 KN539728.1_FG006 KN539728.1_FG007 KN539729.1_FG002 KN539730.1_FG001 KN539730.1_FG005 KN539730.1_FG008 KN539731.1_FG002 KN539731.1_FG003 KN539732.1_FG001 KN539734.1_FG001 KN539735.1_FG006 KN539737.1_FG006 KN539737.1_FG009 KN539739.1_FG001 KN539739.1_FG007 KN539739.1_FG008 KN539739.1_FG009 KN539741.1_FG006 KN539742.1_FG004 KN539742.1_FG006
KN539742.1_FG007 KN539743.1_FG007 KN539743.1_FG010 KN539745.1_FG004 KN539745.1_FG007 KN539746.1_FG001 KN539746.1_FG005 KN539747.1_FG005 KN539750.1_FG004 KN539751.1_FG006 KN539752.1_FG004 KN539753.1_FG001 KN539753.1_FG004 KN539753.1_FG007 KN539754.1_FG003 KN539755.1_FG009 KN539757.1_FG005 KN539759.1_FG003 KN539759.1_FG005 KN539759.1_FG006 KN539759.1_FG008 KN539760.1_FG002 KN539760.1_FG006 KN539761.1_FG003 KN539761.1_FG005
KN539762.1_FG003 KN539764.1_FG008 KN539766.1_FG003 KN539769.1_FG007 KN539770.1_FG004 KN539772.1_FG003 KN539772.1_FG009 KN539773.1_FG003 KN539775.1_FG005 KN539777.1_FG009 KN539778.1_FG006 KN539780.1_FG004 KN539782.1_FG004 KN539782.1_FG005 KN539783.1_FG009 KN539784.1_FG003 KN539784.1_FG004 KN539785.1_FG003 KN539786.1_FG002 KN539786.1_FG005 KN539786.1_FG006 KN539788.1_FG002 KN539788.1_FG006 KN539789.1_FG003 KN539790.1_FG005
KN539790.1_FG007 KN539790.1_FG009 KN539790.1_FG010 KN539790.1_FG012 KN539790.1_FG013 KN539794.1_FG004 KN539795.1_FG007 KN539796.1_FG001 KN539796.1_FG009 KN539797.1_FG004 KN539798.1_FG002 KN539799.1_FG002 KN539799.1_FG008 KN539800.1_FG003 KN539801.1_FG010 KN539802.1_FG002 KN539805.1_FG003 KN539806.1_FG002 KN539806.1_FG006 KN539807.1_FG007 KN539808.1_FG001 KN539808.1_FG003 KN539808.1_FG004 KN539808.1_FG006 KN539808.1_FG010
KN539808.1_FG011 KN539810.1_FG002 KN539810.1_FG003 KN539810.1_FG005 KN539810.1_FG007 KN539812.1_FG001 KN539813.1_FG005 KN539815.1_FG002 KN539815.1_FG004 KN539815.1_FG005 KN539816.1_FG003 KN539816.1_FG005 KN539817.1_FG006 KN539818.1_FG001 KN539818.1_FG005 KN539820.1_FG004 KN539821.1_FG004 KN539822.1_FG002 KN539822.1_FG009 KN539822.1_FG011 KN539822.1_FG012 KN539824.1_FG003 KN539824.1_FG004 KN539824.1_FG007 KN539827.1_FG003
KN539827.1_FG005 KN539827.1_FG010 KN539828.1_FG005 KN539828.1_FG012 KN539829.1_FG001 KN539829.1_FG008 KN539829.1_FG013 KN539829.1_FG014 KN539830.1_FG004 KN539830.1_FG006 KN539830.1_FG007 KN539831.1_FG002 KN539831.1_FG005 KN539832.1_FG001 KN539832.1_FG002 KN539832.1_FG003 KN539832.1_FG004 KN539832.1_FG006 KN539832.1_FG009 KN539833.1_FG001 KN539833.1_FG002 KN539835.1_FG003 KN539835.1_FG007 KN539836.1_FG002 KN539836.1_FG006
KN539836.1_FG007 KN539836.1_FG009 KN539836.1_FG013 KN539837.1_FG002 KN539837.1_FG004 KN539838.1_FG006 KN539841.1_FG001 KN539841.1_FG003 KN539841.1_FG004 KN539841.1_FG006 KN539841.1_FG007 KN539842.1_FG004 KN539842.1_FG007 KN539842.1_FG008 KN539842.1_FG010 KN539845.1_FG004 KN539846.1_FG004 KN539846.1_FG007 KN539848.1_FG001 KN539848.1_FG005 KN539849.1_FG001 KN539849.1_FG007 KN539850.1_FG001 KN539850.1_FG003 KN539850.1_FG006
KN539850.1_FG008 KN539852.1_FG008 KN539853.1_FG002 KN539853.1_FG003 KN539855.1_FG001 KN539857.1_FG007 KN539859.1_FG002 KN539859.1_FG004 KN539861.1_FG001 KN539861.1_FG004 KN539862.1_FG001 KN539862.1_FG003 KN539862.1_FG004 KN539863.1_FG008 KN539863.1_FG010 KN539864.1_FG001 KN539864.1_FG004 KN539864.1_FG006 KN539865.1_FG001 KN539865.1_FG009 KN539868.1_FG001 KN539868.1_FG007 KN539868.1_FG008 KN539871.1_FG004 KN539872.1_FG004
KN539873.1_FG003 KN539876.1_FG007 KN539877.1_FG002 KN539879.1_FG004 KN539879.1_FG007 KN539880.1_FG002 KN539881.1_FG001 KN539881.1_FG002 KN539881.1_FG004 KN539881.1_FG009 KN539881.1_FG011 KN539885.1_FG002 KN539887.1_FG001 KN539889.1_FG002 KN539890.1_FG001 KN539890.1_FG004 KN539891.1_FG005 KN539891.1_FG009 KN539891.1_FG011 KN539892.1_FG005 KN539893.1_FG005 KN539893.1_FG007 KN539893.1_FG010 KN539894.1_FG002 KN539894.1_FG004
KN539895.1_FG002 KN539895.1_FG004 KN539895.1_FG005 KN539895.1_FG007 KN539895.1_FG008 KN539895.1_FG011 KN539898.1_FG001 KN539898.1_FG006 KN539898.1_FG008 KN539900.1_FG006 KN539902.1_FG010 KN539903.1_FG001 KN539903.1_FG011 KN539904.1_FG003 KN539904.1_FG004 KN539905.1_FG001 KN539906.1_FG002 KN539906.1_FG004 KN539906.1_FG007 KN539910.1_FG003 KN539911.1_FG004 KN539912.1_FG001 KN539914.1_FG004 KN539914.1_FG007 KN539916.1_FG001
KN539916.1_FG004 KN539918.1_FG004 KN539919.1_FG001 KN539919.1_FG004 KN539919.1_FG005 KN539919.1_FG006 KN539920.1_FG001 KN539921.1_FG002 KN539925.1_FG002 KN539925.1_FG004 KN539926.1_FG001 KN539927.1_FG001 KN539927.1_FG006 KN539929.1_FG003 KN539929.1_FG004 KN539929.1_FG006 KN539930.1_FG006 KN539930.1_FG008 KN539931.1_FG003 KN539931.1_FG005 KN539931.1_FG006 KN539932.1_FG003 KN539934.1_FG004 KN539935.1_FG002 KN539936.1_FG001
KN539936.1_FG009 KN539936.1_FG010 KN539937.1_FG003 KN539937.1_FG008 KN539938.1_FG003 KN539938.1_FG006 KN539942.1_FG002 KN539943.1_FG004 KN539944.1_FG002 KN539945.1_FG004 KN539946.1_FG001 KN539947.1_FG001 KN539948.1_FG006 KN539949.1_FG005 KN539949.1_FG010 KN539952.1_FG001 KN539953.1_FG001 KN539954.1_FG001 KN539954.1_FG003 KN539955.1_FG003 KN539956.1_FG008 KN539957.1_FG001 KN539957.1_FG004 KN539958.1_FG002 KN539958.1_FG003
KN539958.1_FG004 KN539958.1_FG005 KN539958.1_FG007 KN539959.1_FG002 KN539960.1_FG003 KN539960.1_FG005 KN539960.1_FG006 KN539961.1_FG001 KN539962.1_FG002 KN539963.1_FG001 KN539963.1_FG007 KN539964.1_FG002 KN539965.1_FG003 KN539966.1_FG003 KN539966.1_FG004 KN539966.1_FG006 KN539968.1_FG001 KN539968.1_FG008 KN539969.1_FG002 KN539970.1_FG002 KN539970.1_FG005 KN539973.1_FG005 KN539974.1_FG003 KN539975.1_FG001 KN539975.1_FG004
KN539976.1_FG001 KN539976.1_FG011 KN539979.1_FG003 KN539980.1_FG006 KN539982.1_FG005 KN539984.1_FG002 KN539985.1_FG001 KN539986.1_FG001 KN539986.1_FG004 KN539986.1_FG006 KN539988.1_FG005 KN539988.1_FG008 KN539991.1_FG001 KN539991.1_FG006 KN539992.1_FG005 KN539994.1_FG001 KN539994.1_FG004 KN539994.1_FG005 KN539998.1_FG001 KN540000.1_FG001 KN540000.1_FG002 KN540000.1_FG003 KN540001.1_FG001 KN540004.1_FG003 KN540005.1_FG001
KN540007.1_FG003 KN540008.1_FG002 KN540009.1_FG004 KN540009.1_FG007 KN540010.1_FG001 KN540010.1_FG002 KN540010.1_FG003 KN540010.1_FG006 KN540010.1_FG008 KN540011.1_FG002 KN540011.1_FG008 KN540013.1_FG001 KN540014.1_FG002 KN540016.1_FG002 KN540016.1_FG009 KN540018.1_FG005 KN540020.1_FG003 KN540021.1_FG001 KN540021.1_FG004 KN540021.1_FG005 KN540021.1_FG006 KN540026.1_FG003 KN540026.1_FG006 KN540028.1_FG007 KN540028.1_FG008
KN540028.1_FG009 KN540029.1_FG004 KN540030.1_FG004 KN540031.1_FG001 KN540032.1_FG006 KN540034.1_FG003 KN540035.1_FG002 KN540035.1_FG004 KN540036.1_FG004 KN540037.1_FG001 KN540038.1_FG003 KN540040.1_FG002 KN540040.1_FG003 KN540040.1_FG004 KN540042.1_FG001 KN540043.1_FG002 KN540043.1_FG003 KN540043.1_FG008 KN540044.1_FG004 KN540048.1_FG001 KN540049.1_FG003 KN540050.1_FG001 KN540051.1_FG003 KN540051.1_FG005 KN540052.1_FG003
KN540053.1_FG001 KN540053.1_FG004 KN540053.1_FG005 KN540057.1_FG002 KN540057.1_FG003 KN540057.1_FG006 KN540058.1_FG006 KN540060.1_FG004 KN540060.1_FG005 KN540060.1_FG011 KN540061.1_FG001 KN540062.1_FG004 KN540062.1_FG005 KN540063.1_FG004 KN540064.1_FG003 KN540065.1_FG003 KN540067.1_FG003 KN540067.1_FG006 KN540068.1_FG003 KN540069.1_FG003 KN540069.1_FG007 KN540071.1_FG003 KN540071.1_FG007 KN540073.1_FG004 KN540074.1_FG003
KN540075.1_FG001 KN540075.1_FG003 KN540076.1_FG004 KN540076.1_FG006 KN540078.1_FG001 KN540078.1_FG004 KN540078.1_FG007 KN540080.1_FG001 KN540082.1_FG002 KN540082.1_FG003 KN540085.1_FG003 KN540086.1_FG001 KN540086.1_FG006 KN540089.1_FG002 KN540090.1_FG004 KN540090.1_FG006 KN540092.1_FG001 KN540097.1_FG003 KN540098.1_FG001 KN540100.1_FG004 KN540100.1_FG010 KN540101.1_FG001 KN540103.1_FG001 KN540104.1_FG002 KN540106.1_FG005
KN540108.1_FG002 KN540108.1_FG006 KN540108.1_FG007 KN540109.1_FG001 KN540110.1_FG003 KN540110.1_FG005 KN540110.1_FG008 KN540111.1_FG003 KN540112.1_FG005 KN540112.1_FG007 KN540113.1_FG001 KN540113.1_FG002 KN540113.1_FG003 KN540113.1_FG004 KN540113.1_FG007 KN540113.1_FG008 KN540114.1_FG003 KN540115.1_FG002 KN540115.1_FG007 KN540120.1_FG003 KN540122.1_FG001 KN540123.1_FG001 KN540123.1_FG006 KN540124.1_FG006 KN540125.1_FG001
KN540128.1_FG002 KN540128.1_FG003 KN540128.1_FG004 KN540131.1_FG002 KN540131.1_FG005 KN540132.1_FG001 KN540135.1_FG002 KN540136.1_FG003 KN540138.1_FG003 KN540139.1_FG004 KN540141.1_FG004 KN540141.1_FG005 KN540141.1_FG009 KN540141.1_FG011 KN540142.1_FG001 KN540143.1_FG002 KN540143.1_FG004 KN540144.1_FG007 KN540146.1_FG011 KN540148.1_FG003 KN540149.1_FG001 KN540149.1_FG004 KN540150.1_FG004 KN540152.1_FG003 KN540152.1_FG004
KN540155.1_FG005 KN540156.1_FG002 KN540158.1_FG003 KN540159.1_FG002 KN540159.1_FG008 KN540159.1_FG009 KN540163.1_FG001 KN540163.1_FG003 KN540163.1_FG004 KN540163.1_FG006 KN540165.1_FG001 KN540165.1_FG003 KN540165.1_FG004 KN540168.1_FG004 KN540169.1_FG001 KN540169.1_FG003 KN540171.1_FG001 KN540172.1_FG002 KN540173.1_FG001 KN540176.1_FG005 KN540177.1_FG002 KN540177.1_FG003 KN540178.1_FG002 KN540178.1_FG007 KN540181.1_FG004
KN540183.1_FG002 KN540183.1_FG005 KN540185.1_FG001 KN540185.1_FG004 KN540185.1_FG006 KN540186.1_FG005 KN540189.1_FG004 KN540191.1_FG003 KN540192.1_FG001 KN540193.1_FG005 KN540194.1_FG004 KN540199.1_FG002 KN540204.1_FG002 KN540204.1_FG004 KN540204.1_FG006 KN540205.1_FG003 KN540206.1_FG002 KN540206.1_FG006 KN540209.1_FG005 KN540211.1_FG002 KN540211.1_FG004 KN540211.1_FG008 KN540212.1_FG001 KN540216.1_FG001 KN540216.1_FG003
KN540216.1_FG004 KN540219.1_FG003 KN540220.1_FG003 KN540222.1_FG001 KN540222.1_FG002 KN540222.1_FG004 KN540222.1_FG005 KN540222.1_FG008 KN540223.1_FG004 KN540224.1_FG001 KN540224.1_FG003 KN540225.1_FG003 KN540225.1_FG006 KN540229.1_FG002 KN540230.1_FG001 KN540232.1_FG005 KN540234.1_FG004 KN540234.1_FG005 KN540235.1_FG002 KN540237.1_FG002 KN540238.1_FG002 KN540240.1_FG005 KN540241.1_FG001 KN540241.1_FG002 KN540241.1_FG004
KN540245.1_FG001 KN540245.1_FG003 KN540251.1_FG002 KN540252.1_FG002 KN540252.1_FG003 KN540254.1_FG003 KN540255.1_FG003 KN540255.1_FG007 KN540256.1_FG001 KN540256.1_FG002 KN540256.1_FG005 KN540257.1_FG004 KN540258.1_FG004 KN540259.1_FG004 KN540260.1_FG001 KN540261.1_FG005 KN540265.1_FG004 KN540265.1_FG006 KN540267.1_FG001 KN540267.1_FG002 KN540267.1_FG003 KN540268.1_FG001 KN540270.1_FG005 KN540271.1_FG001 KN540271.1_FG002
KN540273.1_FG002 KN540274.1_FG003 KN540274.1_FG004 KN540277.1_FG001 KN540278.1_FG001 KN540278.1_FG007 KN540278.1_FG008 KN540278.1_FG010 KN540282.1_FG009 KN540284.1_FG001 KN540284.1_FG002 KN540284.1_FG003 KN540285.1_FG006 KN540286.1_FG005 KN540286.1_FG007 KN540286.1_FG008 KN540287.1_FG002 KN540287.1_FG003 KN540290.1_FG003 KN540290.1_FG004 KN540291.1_FG006 KN540291.1_FG007 KN540292.1_FG002 KN540295.1_FG001 KN540295.1_FG002
KN540295.1_FG003 KN540297.1_FG001 KN540297.1_FG003 KN540297.1_FG004 KN540299.1_FG004 KN540302.1_FG002 KN540303.1_FG003 KN540304.1_FG001 KN540304.1_FG004 KN540307.1_FG001 KN540307.1_FG005 KN540308.1_FG003 KN540311.1_FG004 KN540314.1_FG002 KN540316.1_FG002 KN540318.1_FG001 KN540318.1_FG003 KN540322.1_FG008 KN540325.1_FG001 KN540327.1_FG001 KN540327.1_FG007 KN540330.1_FG001 KN540331.1_FG001 KN540333.1_FG002 KN540334.1_FG001
KN540334.1_FG004 KN540335.1_FG005 KN540335.1_FG007 KN540337.1_FG002 KN540340.1_FG003 KN540340.1_FG005 KN540342.1_FG001 KN540342.1_FG002 KN540342.1_FG004 KN540342.1_FG007 KN540343.1_FG004 KN540344.1_FG006 KN540345.1_FG006 KN540345.1_FG008 KN540345.1_FG009 KN540345.1_FG010 KN540349.1_FG002 KN540349.1_FG003 KN540349.1_FG004 KN540351.1_FG002 KN540352.1_FG004 KN540354.1_FG002 KN540354.1_FG005 KN540358.1_FG003 KN540358.1_FG004

Regulon: KN538868.1_FG011 targets
